KBase model GCF_000737515.1: Cysteine and methionine metabolism
Organism: Hymenobacter sp. APR13
15 reactions and 16 genes.
The model file names no subsystems; reactions are grouped by the subsystem or pathway that their identifiers have in BiGG, VMH, KEGG or MetaCyc, so a group may be only a fragment of its pathway.

1. acetyl-CoA:L-serine O-acetyltransferase (rxn00423_c0), EC 2.3.1.30
   Acetyl-CoA + L-Serine => CoA + O-Acetyl-L-serine  (cytosol)
   Genes: N008_RS03950
   KEGG R00586

2. O3-acetyl-L-serine:hydrogen-sulfide 2-amino-2-carboxyethyltransferase (rxn00649_c0), EC 2.5.1.47, 2.5.1.65
   H2S + O-Acetyl-L-serine => Acetate + L-Cysteine  (cytosol)
   Genes: N008_RS03955
   KEGG R00897

3. O-Acetyl-L-homoserine succinate-lyase (adding cysteine) (rxn02302_c0), EC 2.5.1.48
   L-Cysteine + O-Acetyl-L-homoserine <=> Acetate + H+ + Cystathionine  (cytosol)
   Genes: N008_RS14455
   KEGG R03217

4. L-Cysteine hydrogen-sulfide-lyase (deaminating; pyruvate-forming) (rxn00566_c0), EC 4.1.99.1, 4.4.1.1, 4.4.1.28
   H2O + L-Cysteine => NH3 + Pyruvate + H+ + H2S  (cytosol)
   Genes: N008_RS04275 and N008_RS12215
   KEGG R00782

5. O4-succinyl-L-homoserine:hydrogen sulfide S-(3-amino-3-carboxypropyl)transferase (rxn05957_c0), EC 2.5.1.-, 2.5.1.48
   H2S + O-Succinyl-L-homoserine => Succinate + Homocysteine  (cytosol)
   Genes: N008_RS05635
   KEGG R01288

6. 5-Methyltetrahydrofolate:L-homocysteine S-methyltransferase (rxn00693_c0), EC 2.1.1.13
   Homocysteine + 5-Methyltetrahydrofolate <=> L-Methionine + Tetrahydrofolate  (cytosol)
   Genes: N008_RS22335 and N008_RS08935 and N008_RS19780
   KEGG R00946

7. ATP:L-methionine S-adenosyltransferase (rxn00126_c0), EC 2.5.1.6
   H2O + ATP + L-Methionine => Phosphate + PPi + S-Adenosyl-L-methionine + H+  (cytosol)
   Genes: N008_RS10770
   KEGG R00177

8. S-adenosyl-L-methionine carboxy-lyase [(5-deoxy-5-adenosyl)(3-aminopropyl)methylsulfonium-forming] (rxn00127_c0), EC 4.1.1.50
   S-Adenosyl-L-methionine + H+ => CO2 + S-Adenosylmethioninamine  (cytosol)
   Genes: N008_RS02555
   KEGG R00178

9. S-Adenosylmethioninamine:putrescine 3-aminopropyltransferase (rxn01406_c0), EC 2.5.1.16
   Putrescine + S-Adenosylmethioninamine => H+ + 5-Methylthioadenosine + Spermidine  (cytosol)
   Genes: N008_RS02575
   KEGG R01920

10. L-methionine:oxidized-thioredoxin S-oxidoreductase (rxn06077_c0), EC 1.8.4.13, 1.8.4.14
   H2O + L-Methionine + trdox <=> L-Methionine S-oxide + trdrd  (cytosol)
   Genes: N008_RS18200 and N008_RS10275
   KEGG R02025

11. O-acetyl-L-homoserine acetate-lyase (L-homocysteine forming) (rxn06078_c0)
   H2S2O3 + O-Acetyl-L-homoserine + trdrd => Acetate + H+ + Sulfite + Homocysteine + trdox  (cytosol)
   Genes: N008_RS05635
   KEGG R02026

12. S-Adenosyl-L-homocysteine hydrolase (rxn00141_c0), EC 3.3.1.1
   H2O + S-Adenosyl-homocysteine <=> Homocysteine + Adenosine  (cytosol)
   Genes: N008_RS10990
   KEGG R00192

13. O-acetyl-L-homoserine:hydrogen sulfide S-(3-amino-3-carboxypropyl)transferase (rxn00952_c0), EC 2.5.1.49, 4.2.99.10
   H2S + O-Acetyl-L-homoserine => Acetate + Homocysteine  (cytosol)
   Genes: N008_RS05635
   KEGG R01287

14. O-Succinyl-L-homoserine succinate-lyase (deaminating; 2-oxobutanoate-forming) (rxn00740_c0), EC 2.5.1.48, 4.3.1.-
   H2O + O-Succinyl-L-homoserine => NH3 + Succinate + H+ + 2-Oxobutyrate  (cytosol)
   Genes: N008_RS14455
   KEGG R00999

15. Acetyl-CoA:L-homoserine O-acetyltransferase (rxn01303_c0), EC 2.3.1.31
   Acetyl-CoA + L-Homoserine => CoA + O-Acetyl-L-homoserine  (cytosol)
   Genes: N008_RS05640
   KEGG R01776